One subsystem of 1851429.3 (emmamglass/ProbioticsAndWomensHealth), a genome-scale metabolic model of Christensenella intestinihominis: 4 reactions and 7 genes.
The model file names no subsystems; reactions are grouped by the subsystem or pathway that their identifiers have in BiGG, VMH, KEGG or MetaCyc, so a group may be only a fragment of its pathway.
Identifiers like pchi:PC41400_25605 are KEGG genes, often of other species, which seem to stand in for this genome's matching genes.

1. 5-amino-6-(5-phosphoribitylamino)uracil phosphatase, EC 3.1.3.-, 3.1.3.104
   5-Amino-6--5-phosphoribitylaminouracil + H2O => 4--1-D-Ribitylamino-5-aminouracil + Phosphate  (cytosol)
   Genes: pchi:PC41400_25605 or pswu:SY83_00195 or pbd:PBOR_30190 or erm:EYR00_04730

2. ATP:riboflavin 5'-phosphotransferase, EC 2.7.1.26
   Riboflavin + ATP <=> ADP + FMN  (cytosol)
   Genes: sbr:SY1_23010 or cmiu:B1H56_03435 or clo:HMPREF0868_0253

3. ATP:FMN adenylyltransferase, EC 2.7.7.2
   ATP + FMN => PPi + FAD  (cytosol)
   Genes: sbr:SY1_23010 or cmiu:B1H56_03435 or clo:HMPREF0868_0253

4. Fmn Hydrolase, EC 3.1.3.-, 3.1.3.102, 3.1.3.2
   H2O + FMN => Phosphate + H+ + Riboflavin  (cytosol)
   Genes: erm:EYR00_04730

Subsystem: Riboflavin metabolism